Organism: Cyphellophora attinorum. Proteins placed by automatic annotation (unreviewed entries).

Sub-pathway: D-glucuronate from myo-inositol
Step 1 of 1: inositol oxygenase (EC 1.13.99.1). Genes: AB675_6019 (A0A0N1NWP7)
  myo-inositol + O2 = D-glucuronate + H2O + H(+) [RHEA:23696]

Pathway: myo-inositol degradation into D-glucuronate (polyol metabolism) in Cyphellophora attinorum.
